Organism: Oryza brachyantha
Source: PlantRegMap
Method: promoter motif matches that lie in conserved elements or pass the FunTFBS conservation filter

Targets with a functional binding site (FunTFBS) (10):
OB01G34130, OB01G52260, OB05G25760, OB02G17800, OB09G10180, OB09G13670, OB09G19770, OB01G35890, OB09G10170, OB03G25630

Targets with a motif in a conserved element (127):
EPlOBRG00000000899, OB0044G10280, OB01G16050, OB01G16060, OB01G24870, OB01G26650, OB01G26660, OB01G26920, OB01G28440, OB01G32420, OB01G34030, OB01G35670, OB01G36820, OB01G39290, OB01G39500, OB01G42710, OB01G45540, OB01G46040, OB01G47540, OB01G47820, OB01G49040, OB01G54820, OB02G10560, OB02G10860, OB02G11200,
OB02G13390, OB02G18280, OB02G27930, OB02G27940, OB02G29910, OB02G31900, OB02G32320, OB02G33220, OB02G33480, OB02G35850, OB02G36100, OB02G37260, OB02G37390, OB02G39410, OB02G42510, OB02G43890, OB02G43930, OB03G14060, OB03G14070, OB03G15260, OB03G16800, OB03G18440, OB03G18880, OB03G19450, OB03G20880,
OB03G26210, OB03G29660, OB03G29720, OB03G32240, OB03G32530, OB03G35270, OB03G37630, OB03G39290, OB03G39930, OB03G41630, OB03G43170, OB03G45490, OB03G47970, OB04G11220, OB04G19790, OB04G20990, OB04G24400, OB04G26920, OB04G27100, OB04G30580, OB04G32540, OB04G37400, OB05G10950, OB05G14940, OB05G19810,
OB05G21550, OB05G22340, OB05G22980, OB05G26220, OB05G28750, OB05G29380, OB05G33090, OB05G34220, OB06G13730, OB06G33040, OB06G34030, OB07G11270, OB07G19070, OB07G22520, OB07G24290, OB07G26680, OB07G31990, OB08G11550, OB08G12900, OB08G22080, OB08G23580, OB08G26410, OB08G27590, OB08G30760, OB09G11790,
OB09G15840, OB09G20050, OB09G20920, OB09G20940, OB09G22260, OB09G22530, OB09G24350, OB09G26570, OB09G26850, OB10G19530, OB10G19640, OB10G24770, OB11G13640, OB11G13780, OB11G16440, OB11G16690, OB11G22320, OB11G23460, OB11G23820, OB12G12610, OB12G14770, OB12G14780, OB12G16230, OB12G17680, OB12G19930,
OB12G21320, OB12G21940

Regulon: OB02G44330 targets
